A KEGG organism pathway
Organism: Akkermansia muciniphila (Prokaryotes > Bacteria > Verrucomicrobiota > Akkermansia)
Derived from the reference map by orthology, which does not show that the pathway is active here.

Reaction sequence 1 (genes listed for only part of it)
(1) D-Ribulose 5-phosphate + Formaldehyde => D-arabino-Hex-3-ulose 6-phosphate. Reaction R05338. No gene is listed for this step.
(2) D-arabino-Hex-3-ulose 6-phosphate => D-Fructose 6-phosphate. Reaction R05339. No gene is listed for this step.
(3) D-Fructose 6-phosphate => D-Fructose 1,6-bisphosphate. ATP + D-Fructose 6-phosphate <=> ADP + D-Fructose 1,6-bisphosphate (R00756, EC 2.7.1.11). Catalysed by 6-phosphofructokinase 1: Amuc_0210; ATP-dependent phosphofructokinase / diphosphate-dependent phosphofructokinase: Amuc_1481, Amuc_1671.
(4) D-Fructose 1,6-bisphosphate <=> D-Glyceraldehyde 3-phosphate. D-Fructose 1,6-bisphosphate <=> Glycerone phosphate + D-Glyceraldehyde 3-phosphate (R01068, EC 4.1.2.13). Catalysed by fructose-bisphosphate aldolase, class II: Amuc_0721.

Further reactions
Glycine => L-Serine. 5,10-Methylenetetrahydrofolate + Glycine + H2O <=> Tetrahydrofolate + L-Serine (R00945, EC 2.1.2.1). Catalysed by glycine hydroxymethyltransferase: Amuc_1630.
2-Phospho-D-glycerate <=> Phosphoenolpyruvate. 2-Phospho-D-glycerate <=> Phosphoenolpyruvate + H2O (R00658, EC 4.2.1.11). Catalysed by enolase 1/2/3: Amuc_0844, Amuc_1184.
Oxaloacetate => (S)-Malate. (S)-Malate + NAD+ <=> Oxaloacetate + NADH + H+ (R00342, EC 1.1.1.37). Catalysed by malate dehydrogenase: Amuc_1436.
Acetyl phosphate <=> Acetyl-CoA. Acetyl-CoA + Orthophosphate <=> CoA + Acetyl phosphate (R00230, EC 2.3.1.8). Catalysed by phosphate acetyltransferase: Amuc_1428.
(2R)-3-Sulfolactate => 3-Sulfopyruvate. (2R)-3-Sulfolactate + NAD+ <=> 3-Sulfopyruvate + NADH + H+ (R07136, EC 1.1.1.37). Catalysed by malate dehydrogenase: Amuc_1436.
3-Phospho-D-glycerate => 3-Phosphonooxypyruvate. 3-Phospho-D-glycerate + NAD+ <=> 3-Phosphonooxypyruvate + NADH + H+ (R01513, EC 1.1.1.95). Catalysed by D-3-phosphoglycerate dehydrogenase / 2-oxoglutarate reductase: Amuc_0705.
L-Serine => 5,10-Methylenetetrahydromethanopterin. L-Serine + 5,6,7,8-Tetrahydromethanopterin <=> 5,10-Methylenetetrahydromethanopterin + Glycine + H2O (R09099, EC 2.1.2.1). Catalysed by glycine hydroxymethyltransferase: Amuc_1630.
2-Phospho-D-glycerate <=> 3-Phospho-D-glycerate (R01518, EC 5.4.2.12). Catalysed by 2,3-bisphosphoglycerate-independent phosphoglycerate mutase: Amuc_0309.

This pathway is Methane metabolism - Akkermansia muciniphila.
KEGG pathway amu00680
Class: Metabolism > Energy metabolism
